Organism: Pararhizobium polonicum. Proteins placed by automatic annotation (unreviewed entries).

Member: ureidoglycolate lyase (EC 4.3.2.3). Genes: allA (ADU59_22130, A0A1C7NVZ3), allA (ADU59_13700, A0A1C7P0M6)
  (S)-ureidoglycolate = urea + glyoxylate [RHEA:11304]

Pathway: (S)-allantoin degradation (nitrogen metabolism) in Pararhizobium polonicum.
